MapMan bin: Protein modification > glycosylation > O-linked glycosylation > hydroxyproline O-linked glycosylation > hydroxyproline-O-galactosyltransferase (GALT)
Species: Zea mays
Database: MapMan bin assignment (PLAZA 5.0)
Identifier: 18.1.2.1.5
Parent bin: Protein modification > glycosylation > O-linked glycosylation > hydroxyproline O-linked glycosylation

Genes assigned to this bin (8):
- LOC100191478 (Hydroxyproline O-galactosyltransferase GALT2)
- LOC103625798 (hydroxyproline O-galactosyltransferase GALT6)
- LOC103644199 (hydroxyproline O-galactosyltransferase GALT5)
- LOC100280586 (uncharacterized LOC100280586)
- LOC100281660 (uncharacterized LOC100281660)
- LOC103648223 (hydroxyproline O-galactosyltransferase GALT6)
- LOC100272858 (uncharacterized LOC100272858)
- LOC100192098 (Hydroxyproline O-galactosyltransferase GALT4)
